L-arabinose degradation via L-ribulose in Arenibacter palladensis

Class: Carbohydrate degradation. Proteins placed by automatic annotation (unreviewed entries).

Sub-pathway: D-xylulose 5-phosphate from L-arabinose (bacterial route)
Step 2 of 3: ribulokinase (EC 2.7.1.16). Genes: araB (SAMN03080594_101176, A0A1M4T7U4)
  L-ribulose + ATP = L-ribulose 5-phosphate + ADP + H(+) [RHEA:22072]
  D-ribulose + ATP = D-ribulose 5-phosphate + ADP + H(+) [RHEA:17601]
